Organism: Halalkalibacter nanhaiisediminis. Proteins placed by automatic annotation (unreviewed entries).

Sub-pathway: IMP from 5-formamido-1-(5-phospho-D-ribosyl)imidazole-4-carboxamide
Step 1 of 1: IMP cyclohydrolase (EC 3.5.4.10); phosphoribosylaminoimidazolecarboxamide formyltransferase (EC 2.1.2.3). Genes: purH (IQ10_02632, A0A562QGZ2)
  IMP + H2O = 5-formamido-1-(5-phospho-D-ribosyl)imidazole-4-carboxamide [RHEA:18445]
  (6R)-10-formyltetrahydrofolate + 5-amino-1-(5-phospho-beta-D-ribosyl)imidazole-4-carboxamide = 5-formamido-1-(5-phospho-D-ribosyl)imidazole-4-carboxamide + (6S)-5,6,7,8-tetrahydrofolate [RHEA:22192]

Sub-pathway: N(1)-(5-phospho-D-ribosyl)glycinamide from 5-phospho-alpha-D-ribose 1-diphosphate
Step 1 of 2: amidophosphoribosyltransferase (EC 2.4.2.14). Genes: purF (IQ10_02635, A0A562QIM2)
  5-phospho-beta-D-ribosylamine + L-glutamate + diphosphate = 5-phospho-alpha-D-ribose 1-diphosphate + L-glutamine + H2O [RHEA:14905]
Step 2 of 2: phosphoribosylamine--glycine ligase (EC 6.3.4.13). Genes: purD (IQ10_02631, A0A562QJ07)
  5-phospho-beta-D-ribosylamine + glycine + ATP = N(1)-(5-phospho-beta-D-ribosyl)glycinamide + ADP + phosphate + H(+) [RHEA:17453]

Sub-pathway: N(2)-formyl-N(1)-(5-phospho-D-ribosyl)glycinamide from N(1)-(5-phospho-D-ribosyl)glycinamide (10-formyl THF route)
Step 1 of 1: phosphoribosylglycinamide formyltransferase 1 (EC 2.1.2.2). Genes: purN (IQ10_02633, A0A562QGZ9)
  N(1)-(5-phospho-beta-D-ribosyl)glycinamide + (6R)-10-formyltetrahydrofolate = N(2)-formyl-N(1)-(5-phospho-beta-D-ribosyl)glycinamide + (6S)-5,6,7,8-tetrahydrofolate + H(+) [RHEA:15053]

Sub-pathway: N(2)-formyl-N(1)-(5-phospho-D-ribosyl)glycinamide from N(1)-(5-phospho-D-ribosyl)glycinamide (formate route)
Step 1 of 1: phosphoribosylglycinamide formyltransferase 2 (EC 6.3.1.21). Genes: purT (IQ10_00151, A0A562QU13)
  N(1)-(5-phospho-beta-D-ribosyl)glycinamide + formate + ATP = N(2)-formyl-N(1)-(5-phospho-beta-D-ribosyl)glycinamide + ADP + phosphate + H(+) [RHEA:24829]

Sub-pathway: 5-amino-1-(5-phospho-D-ribosyl)imidazole from N(2)-formyl-N(1)-(5-phospho-D-ribosyl)glycinamide
Step 1 of 2: phosphoribosylformylglycinamidine synthase (EC 6.3.5.3). Genes: purL (IQ10_02636, A0A562QH17), purS (IQ10_02638, A0A562QH82)
  N(2)-formyl-N(1)-(5-phospho-beta-D-ribosyl)glycinamide + L-glutamine + ATP + H2O = 2-formamido-N(1)-(5-O-phospho-beta-D-ribosyl)acetamidine + L-glutamate + ADP + phosphate + H(+) [RHEA:17129]
Step 1 of 2: phosphoribosylformylglycinamidine synthase (EC 6.3.5.3); glutaminase (EC 3.5.1.2). Genes: purQ (IQ10_02637, A0A562QGY9)
  N(2)-formyl-N(1)-(5-phospho-beta-D-ribosyl)glycinamide + L-glutamine + ATP + H2O = 2-formamido-N(1)-(5-O-phospho-beta-D-ribosyl)acetamidine + L-glutamate + ADP + phosphate + H(+) [RHEA:17129]
  L-glutamine + H2O = L-glutamate + NH4(+) [RHEA:15889]
Step 2 of 2: phosphoribosylformylglycinamidine cyclo-ligase (EC 6.3.3.1). Genes: purM (IQ10_02634, A0A562QH19)
  2-formamido-N(1)-(5-O-phospho-beta-D-ribosyl)acetamidine + ATP = 5-amino-1-(5-phospho-beta-D-ribosyl)imidazole + ADP + phosphate + H(+) [RHEA:23032]

Sub-pathway: 5-amino-1-(5-phospho-D-ribosyl)imidazole-4-carboxylate from 5-amino-1-(5-phospho-D-ribosyl)imidazole (N5-CAIR route)
Step 1 of 2: 5-(carboxyamino)imidazole ribonucleotide synthase (EC 6.3.4.18). Genes: purK (IQ10_02641, A0A562QJ17)
  5-amino-1-(5-phospho-beta-D-ribosyl)imidazole + hydrogencarbonate + ATP = 5-carboxyamino-1-(5-phospho-D-ribosyl)imidazole + ADP + phosphate + 2 H(+) [RHEA:19317]
Step 2 of 2: 5-(carboxyamino)imidazole ribonucleotide mutase (EC 5.4.99.18). Genes: purE (IQ10_02642, A0A562QH03)
  5-carboxyamino-1-(5-phospho-D-ribosyl)imidazole + H(+) = 5-amino-1-(5-phospho-D-ribosyl)imidazole-4-carboxylate [RHEA:13193]

Sub-pathway: 5-amino-1-(5-phospho-D-ribosyl)imidazole-4-carboxamide from 5-amino-1-(5-phospho-D-ribosyl)imidazole-4-carboxylate
Step 1 of 2: phosphoribosylaminoimidazolesuccinocarboxamide synthase (EC 6.3.2.6). Genes: purC (IQ10_02639, A0A562QH13)
  5-amino-1-(5-phospho-D-ribosyl)imidazole-4-carboxylate + L-aspartate + ATP = (2S)-2-[5-amino-1-(5-phospho-beta-D-ribosyl)imidazole-4-carboxamido]succinate + ADP + phosphate + 2 H(+) [RHEA:22628]
Step 2 of 2: adenylosuccinate lyase (EC 4.3.2.2). Genes: IQ10_02640 (A0A562QH36)
  N(6)-(1,2-dicarboxyethyl)-AMP = fumarate + AMP [RHEA:16853]
  (2S)-2-[5-amino-1-(5-phospho-beta-D-ribosyl)imidazole-4-carboxamido]succinate = 5-amino-1-(5-phospho-beta-D-ribosyl)imidazole-4-carboxamide + fumarate [RHEA:23920]

Sub-pathway: formate from 10-formyl-5,6,7,8-tetrahydrofolate
Step 1 of 1: formyltetrahydrofolate deformylase (EC 3.5.1.10). Genes: purU (IQ10_01608, A0A562QLI8)
  (6R)-10-formyltetrahydrofolate + H2O = (6S)-5,6,7,8-tetrahydrofolate + formate + H(+) [RHEA:19833]

Pathway: IMP biosynthesis via de novo pathway (purine metabolism) in Halalkalibacter nanhaiisediminis.
